Solute transport > carrier-mediated transport > anion channel / anion:proton antiporter (CLC)
Avicennia marina, MapMan bin assignment (PLAZA 5.0)

Identifier: 24.2.15
Parent bin: Solute transport > carrier-mediated transport

Genes assigned to this bin (5):
MSTRG.21845 MSTRG.3081 MSTRG.16473 MSTRG.14530 MSTRG.20333
